# K4BX73
Organism: Solanum lycopersicum

Ligands in cell-cell communication lists:
GPA1 (Guanine nucleotide-binding protein alpha-1 subunit): listed by PlantPhoneDB; from orthologs
HSC80 (Heat shock cognate protein 80): listed by PlantPhoneDB; from orthologs
K4ASZ8: listed by PlantPhoneDB; from orthologs
K4AVQ8: listed by PlantPhoneDB; from orthologs
K4BA04: listed by PlantPhoneDB; from orthologs
K4BEL1: listed by PlantPhoneDB; from orthologs
K4BN76: listed by PlantPhoneDB; from orthologs
K4BNY3: listed by PlantPhoneDB; from orthologs
K4BUW7: listed by PlantPhoneDB; from orthologs
K4BVN6: listed by PlantPhoneDB; from orthologs
K4BW50: listed by PlantPhoneDB; from orthologs
K4C3T2: listed by PlantPhoneDB; from orthologs
K4C3T4: listed by PlantPhoneDB; from orthologs
K4CHI8: listed by PlantPhoneDB; from orthologs
K4CKR2: listed by PlantPhoneDB; from orthologs
K4CXH9: listed by PlantPhoneDB; from orthologs
K4CXW2: listed by PlantPhoneDB; from orthologs
K4DF65: listed by PlantPhoneDB; from orthologs
K4DHR7: listed by PlantPhoneDB; from orthologs
K4DHS4: listed by PlantPhoneDB; from orthologs
LOC101265661: listed by PlantPhoneDB; from orthologs
Q6UJX4: listed by PlantPhoneDB; from orthologs
UBI3 (Ubiquitin-ribosomal protein eS31 fusion protein): listed by PlantPhoneDB; from orthologs